UDP-N-acetyl-alpha-D-glucosamine biosynthesis in Collichthys lucidus

Class: Nucleotide-sugar biosynthesis. Proteins placed by automatic annotation (unreviewed entries).

Sub-pathway: N-acetyl-alpha-D-glucosamine 1-phosphate from alpha-D-glucosamine 6-phosphate (route I)
Step 1 of 2: glucosamine-phosphate N-acetyltransferase (EC 2.3.1.4). Genes: D9C73_003956 (A0A4V6AMU0)
  D-glucosamine 6-phosphate + acetyl-CoA = N-acetyl-D-glucosamine 6-phosphate + CoA + H(+) [RHEA:10292]
Step 2 of 2: phosphoacetylglucosamine mutase (EC 5.4.2.3). Genes: D9C73_009867 (A0A4V6AQJ3)
  N-acetyl-alpha-D-glucosamine 1-phosphate = N-acetyl-D-glucosamine 6-phosphate [RHEA:23804]

Sub-pathway: alpha-D-glucosamine 6-phosphate from D-fructose 6-phosphate
Step 1 of 1: glutamine--fructose-6-phosphate transaminase (isomerizing) (EC 2.6.1.16). Genes: D9C73_012152 (A0A4U5UWG2)
  D-fructose 6-phosphate + L-glutamine = D-glucosamine 6-phosphate + L-glutamate [RHEA:13237]
